# Redox homeostasis > glutathione-based redox regulation > glutathione S-transferase activities > class TCHQD glutathione S-transferase

Organism: Saccharum spontaneum
Source: MapMan bin assignment (PLAZA 5.0)

Genes assigned to this bin (6):
- Sspon.05G0011100-1T
- Sspon.05G0011100-1A
- Sspon.05G0011100-4D
- Sspon.05G0011100-2T
- Sspon.05G0011100-3C
- Sspon.05G0011100-2B

Identifier: 10.3.3.6
Parent bin: Redox homeostasis > glutathione-based redox regulation > glutathione S-transferase activities
